7,8-dihydroneopterin triphosphate biosynthesis in Alginatibacterium sediminis

Class: Cofactor biosynthesis. Proteins placed by automatic annotation (unreviewed entries).

Sub-pathway: 7,8-dihydroneopterin triphosphate from GTP
Step 1 of 1: GTP cyclohydrolase I (EC 3.5.4.16). Genes: folE2 (DBZ36_15695, A0A420E8M3), folE (DBZ36_15190, A0A420E8W7)
  GTP + H2O = 7,8-dihydroneopterin 3'-triphosphate + formate + H(+) [RHEA:17473]
